Pathway: Pentose and glucuronate interconversions - Stenotrophomonas pavanii
KEGG pathway spaq00040
Organism: Stenotrophomonas pavanii (Prokaryotes > Bacteria > other Gammaproteobacteria > Stenotrophomonas)
The steps and any description are KEGG's general ones. This genome's genes are matched to them by orthology.
Only part of this genome's gene assignments is listed here.
Class: Metabolism > Carbohydrate metabolism

Reactions
* D-Xylulose <=> D-Xylulose 5-phosphate. ATP + D-Xylulose <=> ADP + D-Xylulose 5-phosphate (R01639, EC 2.7.1.17). Catalysed by xylulokinase: xylB (STNY_R22550).
* D-Glucose 1-phosphate => UDP-glucose. UTP + D-Glucose 1-phosphate <=> Diphosphate + UDP-glucose (R00289, EC 2.7.7.9). Catalysed by UTP--glucose-1-phosphate uridylyltransferase: galU (STNY_R17770).
* D-Xylose <=> D-Xylulose (R01432, EC 5.3.1.5). Catalysed by xylose isomerase: xylA (STNY_R22540).
* 5-Dehydro-4-deoxy-D-glucuronate <=> (4S)-4,6-Dihydroxy-2,5-dioxohexanoate (R04383, EC 5.3.1.17). Catalysed by 4-deoxy-L-threo-5-hexosulose-uronate ketol-isomerase: kduI (STNY_R00430).
* 2-Dehydro-3-deoxy-D-gluconate <=> (4S)-4,6-Dihydroxy-2,5-dioxohexanoate. 2-Dehydro-3-deoxy-D-gluconate + NAD+ <=> (4S)-4,6-Dihydroxy-2,5-dioxohexanoate + NADH + H+ (R01542, EC 1.1.1.127). Catalysed by 2-dehydro-3-deoxy-D-gluconate 5-dehydrogenase: kduD (STNY_R00440).
